MapMan bin: Cytoskeleton organisation > microtubular network > Kinesin microtubule-based motor protein activities > motor protein (Kinesin-4)
Species: Olea europaea
Database: MapMan bin assignment (PLAZA 5.0)
Identifier: 20.1.3.3
Parent bin: Cytoskeleton organisation > microtubular network > Kinesin microtubule-based motor protein activities

Genes assigned to this bin (3):
- Oeu049769.1
- Oeu037621.1
- Oeu061173.1
